Organism: Nocardioides mangrovicus. Proteins placed by automatic annotation (unreviewed entries).

Other members. Genes: D9V37_07840 (A0A3L8P4S7)

Pathway: L-phenylalanine degradation (amino-acid degradation) in Nocardioides mangrovicus.
